# Valine, leucine and isoleucine degradation - Pyrobaculum aerophilum
KEGG pathway pai00280
Organism: Pyrobaculum aerophilum (Prokaryotes > Archaea > Thermoproteota > Pyrobaculum)
The steps and any description are KEGG's general ones. This genome's genes are matched to them by orthology.
Class: Metabolism > Amino acid metabolism

## Reactions
* L-Leucine <=> 4-Methyl-2-oxopentanoate. L-Leucine + 2-Oxoglutarate <=> 4-Methyl-2-oxopentanoate + L-Glutamate (R01090, EC 2.6.1.42). Catalysed by branched-chain amino acid aminotransferase: PAE3297.
* Enzyme N6-(dihydrolipoyl)lysine => Enzyme N6-(lipoyl)lysine. Enzyme N6-(dihydrolipoyl)lysine + NAD+ <=> Enzyme N6-(lipoyl)lysine + NADH + H+ (R07618, EC 1.8.1.4). Catalysed by dihydrolipoyl dehydrogenase: PAE2649.
* 2-Methylacetoacetyl-CoA => Propanoyl-CoA + Acetyl-CoA. Propanoyl-CoA + Acetyl-CoA <=> CoA + 2-Methylacetoacetyl-CoA (R00927, EC 2.3.1.16). Catalysed by acetyl-CoA acyltransferase: PAE3656.
* Acetyl-CoA <=> Acetoacetyl-CoA. 2 Acetyl-CoA <=> CoA + Acetoacetyl-CoA (R00238, EC 2.3.1.16, 2.3.1.9). Catalysed by acetyl-CoA C-acetyltransferase: PAE1220, PAE1377, PAE2183, PAE2471, PAE2486, PAE2488; acetyl-CoA acyltransferase: PAE3656.
* Acetyl-CoA + Acetoacetyl-CoA => (S)-3-Hydroxy-3-methylglutaryl-CoA. (S)-3-Hydroxy-3-methylglutaryl-CoA + CoA <=> Acetyl-CoA + H2O + Acetoacetyl-CoA (R01978, EC 2.3.3.10). Catalysed by hydroxymethylglutaryl-CoA synthase: PAE2185.
* (S)-Methylmalonate semialdehyde => Methylmalonate. (S)-Methylmalonate semialdehyde + NAD+ + H2O <=> Methylmalonate + NADH + H+ (R03869, EC 1.2.1.3). Catalysed by aldehyde dehydrogenase (NAD+): PAE2480.
* L-Valine <=> 3-Methyl-2-oxobutanoic acid. L-Valine + 2-Oxoglutarate <=> 3-Methyl-2-oxobutanoic acid + L-Glutamate (R01214, EC 2.6.1.42). Catalysed by branched-chain amino acid aminotransferase: PAE3297.
* L-Isoleucine <=> (S)-3-Methyl-2-oxopentanoic acid. L-Isoleucine + 2-Oxoglutarate <=> (S)-3-Methyl-2-oxopentanoic acid + L-Glutamate (R02199, EC 2.6.1.42). Catalysed by branched-chain amino acid aminotransferase: PAE3297.
